Cell cycle organisation > mitosis and meiosis > sister chromatid separation > spindle assembly checkpoint machinery > checkpoint protein (RAD17)
Zostera marina, MapMan bin assignment (PLAZA 5.0)

Identifier: 13.3.4.5.8
Parent bin: Cell cycle organisation > mitosis and meiosis > sister chromatid separation > spindle assembly checkpoint machinery

Genes assigned to this bin (1):
- Zosma06g16740
